Hydrogen sulfide biosynthesis in Desulfatibacillum aliphaticivorans

Class: Sulfur metabolism. Proteins placed by automatic annotation (unreviewed entries).

Sub-pathway: sulfite from sulfate
Step 1 of 3: sulfate adenylyltransferase (EC 2.7.7.4); adenylyl-sulfate kinase (EC 2.7.1.25). Genes: cysC (Dalk_1700, B8FEJ3)
  sulfate + ATP + H(+) = adenosine 5'-phosphosulfate + diphosphate [RHEA:18133]
  adenosine 5'-phosphosulfate + ATP = 3'-phosphoadenylyl sulfate + ADP + H(+) [RHEA:24152]
